AGORA2 Bacteroides fragilis ERR2221134: Bile acid metabolism
Organism: Bacteroides fragilis ERR2221134
3 reactions.

1. 7-alpha-hydroxysteroid dehydrogenase
   Cholate + NAD+ <=> 3alpha,12alpha-Dihydroxy-7-oxo-5beta-cholanate + H+ + NADH  (cytosol)

2. 7-alpha hydroxysteroid dehydrogenase, NAD+ dependent, cholate specific, periplasmatic
   Cholate [periplasm] + NAD+ [cytosol] <=> 3alpha,12alpha-Dihydroxy-7-oxo-5beta-cholanate [periplasm] + H+ [cytosol] + NADH [cytosol]

3. 7-alpha hydroxysteroid dehydrogenase, NAD+ dependent, chenodeoxycholate specific, periplasmatic
   chenodeoxycholate [periplasm] + NAD+ [cytosol] <=> 7-Dehydrochenodeoxycholate [periplasm] + H+ [cytosol] + NADH [cytosol]